Organism: Chenopodium quinoa
Source: MapMan bin assignment (PLAZA 5.0)

Ammonium transporter (10):
AUR62000635 AUR62006988 AUR62020119 LOC110688274 LOC110689920 LOC110692590 LOC110701403 LOC110727334 LOC110727782 LOC110736726

Ammonium transporter (2):
AUR62004789 LOC110686454

MapMan bin: Solute transport > channels > AMT family
Identifier: 24.3.4
Parent bin: Solute transport > channels
Child terms with annotated genes: Solute transport > channels > AMT family > ammonium transporter (AMT1) (10); Solute transport > channels > AMT family > ammonium transporter (AMT2/3) (2)
